A KEGG organism pathway
Organism: Papaver somniferum (opium poppy) (Eukaryotes > Plants > Eudicots > Poppy family)
Derived from the reference map by orthology, which does not show that the pathway is active here.

Reaction sequence 1:
(1) L-Glutamate => L-Glutamyl-tRNA(Glu). tRNA(Glu) + L-Glutamate + ATP <=> L-Glutamyl-tRNA(Glu) + Diphosphate + AMP (R05578, EC 6.1.1.17). Catalysed by glutamyl-tRNA synthetase: 113299338, 113318484, 113333042, 113346990, 113347096.
(2) L-Glutamyl-tRNA(Glu) => (S)-4-Amino-5-oxopentanoate. L-Glutamyl-tRNA(Glu) + NADPH + H+ <=> (S)-4-Amino-5-oxopentanoate + tRNA(Glu) + NADP+ (R04109, EC 1.2.1.70). Catalysed by glutamyl-tRNA reductase: 113313354, 113332996, 113347414.
(3) (S)-4-Amino-5-oxopentanoate => 5-Aminolevulinate. 5-Aminolevulinate <=> (S)-4-Amino-5-oxopentanoate (R02272, EC 5.4.3.8). Catalysed by glutamate-1-semialdehyde 2,1-aminomutase: 113271608, 113281093.
(4) 5-Aminolevulinate => Porphobilinogen. 2 5-Aminolevulinate <=> Porphobilinogen + 2 H2O (R00036, EC 4.2.1.24). Catalysed by porphobilinogen synthase: 113298034, 113302946, 113310933, 113325389.
(5) Porphobilinogen => Hydroxymethylbilane. 4 Porphobilinogen + H2O <=> Hydroxymethylbilane + 4 Ammonia (R00084, EC 2.5.1.61). Catalysed by hydroxymethylbilane synthase: 113280224, 113290029.
(6) Hydroxymethylbilane => Uroporphyrinogen III. Hydroxymethylbilane <=> Uroporphyrinogen III + H2O (R03165, EC 4.2.1.75). Catalysed by uroporphyrinogen-III synthase: 113289472, 113297294, 113297302.
(7) Uroporphyrinogen III => Coproporphyrinogen III. Uroporphyrinogen III <=> Coproporphyrinogen III + 4 CO2 (R03197, EC 4.1.1.37). Catalysed by uroporphyrinogen decarboxylase: 113299183, 113310709, 113322501, 113358403.
(8) Coproporphyrinogen III => Protoporphyrinogen IX. Coproporphyrinogen III + Oxygen <=> Protoporphyrinogen IX + 2 CO2 + 2 H2O (R03220, EC 1.3.3.3). Catalysed by coproporphyrinogen III oxidase: 113275690, 113281923, 113322730.
(9) Protoporphyrinogen IX => Protoporphyrin. Protoporphyrinogen IX + 3 Oxygen <=> Protoporphyrin + 3 Hydrogen peroxide (R03222, EC 1.3.3.4). Catalysed by protoporphyrinogen/coproporphyrinogen III oxidase: 113298086, 113333236, 113347067.
(10) Protoporphyrin => Heme. Protoporphyrin + Fe2+ <=> Heme + 2 H+ (R00310, EC 4.98.1.1). Catalysed by protoporphyrin/coproporphyrin ferrochelatase: 113284340, 113311629, 113347963, 113349397, 113355505.

Reaction sequence 2 (genes listed for only part of it):
(1) L-Glutamyl-tRNA(Glu) => (S)-4-Amino-5-oxopentanoate. Reaction R04109 (113313354, 113332996, 113347414), as in step 2 of reaction sequence 1.
(2) (S)-4-Amino-5-oxopentanoate => 5-Aminolevulinate. Reaction R02272 (113271608, 113281093), as in step 3 of reaction sequence 1.
(3) 5-Aminolevulinate => Porphobilinogen. Reaction R00036 (113298034, 113302946, 113310933, 113325389), as in step 4 of reaction sequence 1.
(4) Porphobilinogen => Hydroxymethylbilane. Reaction R00084 (113280224, 113290029), as in step 5 of reaction sequence 1.
(5) Hydroxymethylbilane => Uroporphyrinogen III. Reaction R03165 (113289472, 113297294, 113297302), as in step 6 of reaction sequence 1.
(6) Uroporphyrinogen III => Coproporphyrinogen III. Reaction R03197 (113299183, 113310709, 113322501, 113358403), as in step 7 of reaction sequence 1.
(7) Coproporphyrinogen III => Coproporphyrin III. Coproporphyrinogen III + 3 Oxygen <=> Coproporphyrin III + 3 Hydrogen peroxide (R04178, EC 1.3.3.15). Catalysed by protoporphyrinogen/coproporphyrinogen III oxidase: 113298086, 113333236, 113347067.
(8) Coproporphyrin III => Fe-coproporphyrin III. Fe-coproporphyrin III + 2 H+ <=> Coproporphyrin III + Fe2+ (R11329, EC 4.99.1.9). Catalysed by protoporphyrin/coproporphyrin ferrochelatase: 113284340, 113311629, 113347963, 113349397, 113355505.
(9) Fe-coproporphyrin III => Heme. Reaction R11522. No gene is listed for this step.

Reaction sequence 3 (genes listed for only part of it):
(1) L-Glutamyl-tRNA(Glu) => (S)-4-Amino-5-oxopentanoate. Reaction R04109 (113313354, 113332996, 113347414), as in step 2 of reaction sequence 1.
(2) (S)-4-Amino-5-oxopentanoate => 5-Aminolevulinate. Reaction R02272 (113271608, 113281093), as in step 3 of reaction sequence 1.
(3) 5-Aminolevulinate => Porphobilinogen. Reaction R00036 (113298034, 113302946, 113310933, 113325389), as in step 4 of reaction sequence 1.
(4) Porphobilinogen => Hydroxymethylbilane. Reaction R00084 (113280224, 113290029), as in step 5 of reaction sequence 1.
(5) Hydroxymethylbilane => Uroporphyrinogen III. Reaction R03165 (113289472, 113297294, 113297302), as in step 6 of reaction sequence 1.
(6) Uroporphyrinogen III => Precorrin 2. 2 S-Adenosyl-L-methionine + Uroporphyrinogen III <=> 2 S-Adenosyl-L-homocysteine + Precorrin 2 (R03194, EC 2.1.1.107). Catalysed by uroporphyrin-III C-methyltransferase: 113287441, 113309163.
(7) Precorrin 2 => Sirohydrochlorin. Reaction R03947. No gene is listed for this step.
(8) Sirohydrochlorin => Siroheme. Siroheme + 2 H+ <=> Fe2+ + Sirohydrochlorin (R02864, EC 4.99.1.4). Catalysed by sirohydrochlorin ferrochelatase: 113300115, 113317878.

Further reactions:
* Uroporphyrinogen I => Coproporphyrinogen I. Uroporphyrinogen I <=> Coproporphyrinogen I + 4 CO2 (R04972, EC 4.1.1.37). Catalysed by uroporphyrinogen decarboxylase: 113299183, 113310709, 113322501, 113358403.
* Protoporphyrin => Magnesium protoporphyrin. ATP + Protoporphyrin + Magnesium cation + H2O <=> ADP + Orthophosphate + Magnesium protoporphyrin + 2 H+ (R03877, EC 6.6.1.1). Catalysed by magnesium chelatase subunit H: 113314071, 113323662; magnesium chelatase subunit D: 113310228, 113322002; magnesium chelatase subunit I: 113297066, 113302267.
* Magnesium protoporphyrin => Magnesium protoporphyrin monomethyl ester. S-Adenosyl-L-methionine + Magnesium protoporphyrin <=> S-Adenosyl-L-homocysteine + Magnesium protoporphyrin monomethyl ester (R04237, EC 2.1.1.11). Catalysed by magnesium-protoporphyrin O-methyltransferase: 113271534, 113281182.
* Magnesium protoporphyrin monomethyl ester => 13(1)-Hydroxy-magnesium-protoporphyrin IX 13-monomethyl ester. Magnesium protoporphyrin monomethyl ester + NADPH + H+ + Oxygen <=> 13(1)-Hydroxy-magnesium-protoporphyrin IX 13-monomethyl ester + NADP+ + H2O (R06265, EC 1.14.13.81). Catalysed by magnesium-protoporphyrin IX monomethyl ester (oxidative) cyclase: 113309376, 113322506.
* 13(1)-Hydroxy-magnesium-protoporphyrin IX 13-monomethyl ester => 13(1)-Oxo-magnesium-protoporphyrin IX 13-monomethyl ester. 13(1)-Hydroxy-magnesium-protoporphyrin IX 13-monomethyl ester + NADPH + H+ + Oxygen <=> 13(1)-Oxo-magnesium-protoporphyrin IX 13-monomethyl ester + NADP+ + 2 H2O (R06266, EC 1.14.13.81). Catalysed by magnesium-protoporphyrin IX monomethyl ester (oxidative) cyclase: 113309376, 113322506.
* 13(1)-Oxo-magnesium-protoporphyrin IX 13-monomethyl ester => Divinylprotochlorophyllide. 13(1)-Oxo-magnesium-protoporphyrin IX 13-monomethyl ester + NADPH + H+ + Oxygen <=> Divinylprotochlorophyllide + NADP+ + 2 H2O (R06267, EC 1.14.13.81). Catalysed by magnesium-protoporphyrin IX monomethyl ester (oxidative) cyclase: 113309376, 113322506.
* Protochlorophyllide => Chlorophyllide. Chlorophyllide + NADP+ <=> Protochlorophyllide + NADPH + H+ (R03845, EC 1.3.1.33). Catalysed by protochlorophyllide reductase: 113287668, 113306309, 113318361, 113318362, 113348845.
* Chlorophyllide => Chlorophyll a. Chlorophyllide + Phytyl diphosphate <=> Chlorophyll a + Diphosphate (R06284, EC 2.5.1.62). Catalysed by chlorophyll/bacteriochlorophyll a synthase: 113313327, 113313440, 113323264, 113338745.
* Chlorophyll a => Chlorophyllide. Chlorophyll a + H2O <=> Chlorophyllide + Phytol (R05618, EC 3.1.1.14). Catalysed by chlorophyllase: 113280354, 113315788, 113336762, 113350749, 113352605, 113357756.
* Chlorophyllide => 7(1)-Hydroxychlorophyllide a. Chlorophyllide + Oxygen + NADPH + H+ <=> 7(1)-Hydroxychlorophyllide a + H2O + NADP+ (R08203, EC 1.14.13.122). Catalysed by chlorophyllide a oxygenase: 113346350, 113356466.
* 7(1)-Hydroxychlorophyllide a => Chlorophyllide b. 7(1)-Hydroxychlorophyllide a + Oxygen + NADPH + H+ <=> Chlorophyllide b + 2 H2O + NADP+ (R08204, EC 1.14.13.122). Catalysed by chlorophyllide a oxygenase: 113346350, 113356466.
* Chlorophyllide b => 7(1)-Hydroxychlorophyllide a. 7(1)-Hydroxychlorophyllide a + NAD+ <=> Chlorophyllide b + NADH + H+ (R08914, EC 1.1.1.294). Catalysed by chlorophyll(ide) b reductase: 113298872, 113303841, 113308544, 113318566.
* Chlorophyllide => Pheophorbide a. Chlorophyllide + 2 H+ <=> Pheophorbide a + Magnesium cation (R09033, EC 4.99.1.10). Catalysed by magnesium dechelatase: 113272243, 113275025, 113302415, 113305294, 113346460, 113356451.
* Pheophorbide a => Red chlorophyll catabolite. Pheophorbide a + 2 Reduced ferredoxin + 2 H+ + Oxygen <=> Red chlorophyll catabolite + 2 Oxidized ferredoxin (R08921, EC 1.14.15.17). Catalysed by pheophorbide a oxygenase: 113310446, 113338679.
* Red chlorophyll catabolite => Primary fluorescent chlorophyll catabolite. Primary fluorescent chlorophyll catabolite + 2 Oxidized ferredoxin <=> Red chlorophyll catabolite + 2 Reduced ferredoxin + 2 H+ (R09032, EC 1.3.7.12). Catalysed by red chlorophyll catabolite reductase: 113346713, 113356881.
* Bacteriochlorophyllide b => Geranylgeranyl bacteriochlorophyllide b. Bacteriochlorophyllide b + Geranylgeranyl diphosphate <=> Geranylgeranyl bacteriochlorophyllide b + Diphosphate (R11517, EC 2.5.1.133). Catalysed by chlorophyll/bacteriochlorophyll a synthase: 113313327, 113313440, 113323264, 113338745.
* Geranylgeranyl bacteriochlorophyllide b => Bacteriochlorophyll b. Geranylgeranyl bacteriochlorophyllide b + 3 NADPH + 3 H+ <=> Bacteriochlorophyll b + 3 NADP+ (R11518, EC 1.3.1.111). Catalysed by geranylgeranyl diphosphate/geranylgeranyl-bacteriochlorophyllide a reductase: 113280589, 113303555, 113317764, 113333991.
* Bacteriochlorophyllide a => Geranylgeranyl bacteriochlorophyllide a. Geranylgeranyl diphosphate + Bacteriochlorophyllide a <=> Geranylgeranyl bacteriochlorophyllide a + Diphosphate (R11514, EC 2.5.1.133). Catalysed by chlorophyll/bacteriochlorophyll a synthase: 113313327, 113313440, 113323264, 113338745.
* Geranylgeranyl bacteriochlorophyllide a => Bacteriochlorophyll a. Bacteriochlorophyll a + 3 NADP+ <=> Geranylgeranyl bacteriochlorophyllide a + 3 NADPH + 3 H+ (R11226, EC 1.3.1.111). Catalysed by geranylgeranyl diphosphate/geranylgeranyl-bacteriochlorophyllide a reductase: 113280589, 113303555, 113317764, 113333991.
* Chlorophyllide b => 7(1)-Hydroxychlorophyllide a. 7(1)-Hydroxychlorophyllide a + NADP+ <=> Chlorophyllide b + NADPH + H+ (R08915, EC 1.1.1.294). Catalysed by chlorophyll(ide) b reductase: 113298872, 113303841, 113308544, 113318566.
* Chlorophyllide b => Chlorophyll b. Chlorophyllide b + Phytyl diphosphate <=> Chlorophyll b + Diphosphate (R09067, EC 2.5.1.62). Catalysed by chlorophyll/bacteriochlorophyll a synthase: 113313327, 113313440, 113323264, 113338745.
* Chlorophyll b => Chlorophyllide b. Chlorophyll b + H2O <=> Chlorophyllide b + Phytol (R09068, EC 3.1.1.14). Catalysed by chlorophyllase: 113280354, 113315788, 113336762, 113350749, 113352605, 113357756.
* Chlorophyll b => 7(1)-Hydroxychlorophyll a. 7(1)-Hydroxychlorophyll a + NAD+ <=> Chlorophyll b + NADH + H+ (R09069, EC 1.1.1.294). Catalysed by chlorophyll(ide) b reductase: 113298872, 113303841, 113308544, 113318566.
* 7(1)-Hydroxychlorophyll a => Chlorophyll a. 7(1)-Hydroxychlorophyll a + 2 Reduced ferredoxin + 2 H+ <=> Chlorophyll a + 2 Oxidized ferredoxin + H2O (R09071, EC 1.17.7.2). Catalysed by 7-hydroxymethyl chlorophyll a reductase: 113315605, 113333710.
* Chlorophyll a => Pheophytin a. Chlorophyll a + 2 H+ <=> Pheophytin a + Magnesium cation (R08584, EC 4.99.1.10). Catalysed by magnesium dechelatase: 113272243, 113275025, 113302415, 113305294, 113346460, 113356451.
* Chlorophyll b => 7(1)-Hydroxychlorophyll a. 7(1)-Hydroxychlorophyll a + NADP+ <=> Chlorophyll b + NADPH + H+ (R09070, EC 1.1.1.294). Catalysed by chlorophyll(ide) b reductase: 113298872, 113303841, 113308544, 113318566.
* Divinylprotochlorophyllide => Divinyl chlorophyllide a. Divinyl chlorophyllide a + NADP+ <=> Divinylprotochlorophyllide + NADPH + H+ (R06286, EC 1.3.1.33). Catalysed by protochlorophyllide reductase: 113287668, 113306309, 113318361, 113318362, 113348845.
* Divinyl chlorophyllide a => Chlorophyllide. Divinyl chlorophyllide a + NADPH + H+ <=> Chlorophyllide + NADP+ (R06272, EC 1.3.1.75). Catalysed by divinyl chlorophyllide a 8-vinyl-reductase: 113349600, 113357464.
* Divinylprotochlorophyllide => Protochlorophyllide. Divinylprotochlorophyllide + NADPH + H+ <=> Protochlorophyllide + NADP+ (R06896, EC 1.3.1.75). Catalysed by divinyl chlorophyllide a 8-vinyl-reductase: 113349600, 113357464.
* Fe2+ => Fe3+. Oxygen + 4 Fe2+ + 4 H+ <=> 4 Fe3+ + 2 H2O (R00078, EC 1.16.3.1). Catalysed by ferritin heavy chain: 113328900, 113328908, 113328921, 113329219, 113338866, 113340650, 113342783, 113342798; frataxin: 113353048, 113357745.
* Biliverdin => (3Z)-Phytochromobilin. (3Z)-Phytochromobilin + 2 Oxidized ferredoxin <=> Biliverdin + 2 Reduced ferredoxin (R03678, EC 1.3.7.4). Catalysed by phytochromobilin:ferredoxin oxidoreductase: 113308909, 113321152.
* Heme => Heme O. Heme + H2O + trans,trans-Farnesyl diphosphate <=> Heme O + Diphosphate (R07411, EC 2.5.1.141). Catalysed by heme o synthase: 113334691, 113336923, 113357349.
* Heme O => Heme A. Heme O + H2O + 2 Acceptor <=> Heme A + 2 Reduced acceptor (R07412, EC 1.17.99.9). Catalysed by heme a synthase: 113279848, 113286392, 113296623.
* Heme => Biliverdin + Fe2+. Heme + 6 Reduced ferredoxin + 3 Oxygen + 6 H+ <=> Biliverdin + Fe2+ + CO + 6 Oxidized ferredoxin + 3 H2O (R11579, EC 1.14.15.20). Catalysed by heme oxygenase (biliverdin-producing, ferredoxin): 113279032, 113296158, 113308866, 113321060, 113324175, 113341056, 113355788, 113359981, 113362202.

Compounds on the reference map, across all species:
L-Glutamate; Heme; Glycine; L-Threonine; Cobamide coenzyme; 5-Aminolevulinate; Bilirubin; Biliverdin; Cytochrome c; Cob(II)alamin; Siroheme; Cob(I)alamin; Porphobilinogen; Aquacob(III)alamin; Hydroxymethylbilane; Uroporphyrinogen III; Protoporphyrinogen IX; Hemoglobin; Chlorophyllide; Protoporphyrin; Precorrin 2; Uroporphyrin III; 4,5-Dioxopentanoate; Cyanocobalamin; Protochlorophyllide; L-Glutamyl-tRNA(Glu); Transferrin[Fe(II)]2; Dimethylbenzimidazole; Transferrin[Fe(III)]2; (R)-1-Aminopropan-2-ol; Coproporphyrinogen III; Aminoimidazole ribotide; Magnesium protoporphyrin; (S)-4-Amino-5-oxopentanoate; D-1-Aminopropan-2-ol O-phosphate; Magnesium protoporphyrin monomethyl ester; N1-(5-Phospho-alpha-D-ribosyl)-5,6-dimethylbenzimidazole; Chlorophyll a; Chlorophyll b; Uroporphyrinogen I; Uroporphyrin I; Coproporphyrinogen I; Coproporphyrin I; Coproporphyrin III; Precorrin 3A; Cobyrinate; Cobinamide; alpha-Ribazole; Coenzyme F430; Sirohydrochlorin; Apoferritin; Apotransferrin; Oxyhemoglobin; Myoglobin; Cytochrome a; Catalase; Peroxidase; (3Z)-Phycocyanobilin; Bilirubin beta-diglucuronide; L-Urobilinogen; I-Urobilinogen; D-Urobilinogen; L-Urobilin; Urobilin; D-Urobilin; Pheophytin a; Bacteriopheophytin; (3Z)-Phycoerythrobilin; (3Z)-Phytochromobilin; Precorrin 6Y; Precorrin 6X; Hydrogenobyrinate; Precorrin 3B; Precorrin 4; Precorrin 8X; Precorrin 5; Hydrogenobyrinate a,c diamide; Cob(II)yrinate a,c diamide; Cob(I)yrinate a,c diamide; Adenosyl cobyrinate a,c diamide; Adenosyl cobyrinate hexaamide; Adenosyl cobinamide; Adenosyl cobinamide phosphate; Adenosine-GDP-cobinamide; Bacteriochlorophyll a; Bacteriochlorophyll b; Cobalt-sirohydrochlorin; Cobalt-precorrin 4; Cobalt-precorrin 6; Cobalt-dihydro-precorrin 6; Cobalt-precorrin 8; 15,16-Dihydrobiliverdin; 13(1)-Hydroxy-magnesium-protoporphyrin IX 13-monomethyl ester; 13(1)-Oxo-magnesium-protoporphyrin IX 13-monomethyl ester; Divinylprotochlorophyllide; Divinyl chlorophyllide a; Divinylchlorophyll a; Zn-Bacteriochlorophyll a; L-Threonine O-3-phosphate; Fe2+; Fe3+; Heme A; Heme O; Cobalt-precorrin 5A; Cobalt-precorrin 5B; Cobalt-precorrin 7; 7(1)-Hydroxychlorophyllide a; Chlorophyllide b; Cobalt-factor III; Pheophorbide a; Red chlorophyll catabolite; Pyropheophorbide a; Primary fluorescent chlorophyll catabolite; 7(1)-Hydroxychlorophyll a; 3-Vinylbacteriochlorophyllide a; 3-Hydroxyethylbacteriochlorophyllide a; 3-Hydroxyethylchlorophyllide a; Bacteriochlorophyllide a; Bacteriochlorophyllide b; 8-Ethyl-12-methyl-3-vinylbacteriochlorophyllide d; Bacteriochlorophyllide d; Bacteriochlorophyllide c; Bacteriochlorophyll d; Bacteriochlorophyll c; Ferritin; 5-Oxo-delta-bilirubin; Geranylgeranyl bacteriochlorophyllide a; Fe-coproporphyrin III; 8,12-Diethyl-3-vinylbacteriochlorophyllide d; 12-Ethyl-8-propyl-3-vinylbacteriochlorophyllide d; 12-Ethyl-8-isobutyl-3-vinylbacteriochlorophyllide d; 8-Ethyl-12-methylbacteriochlorophyllide d; 8,12-Diethylbacteriochlorophyllide d; 12-Ethyl-8-propylbacteriochlorophyllide d; 12-Ethyl-8-isobutylbacteriochlorophyllide d; Geranylgeranyl bacteriochlorophyllide b; Nickel-sirohydrochlorin; Nickel-sirohydrochlorin a,c-diamide; 15,17(3)-Seco-F430-17(3)-acid; Bacteriochlorophyllide e; Biliverdin-IX-delta; Biliverdin-IX-beta; 5-Hydroxybenzimidazole; 12,18-Didecarboxysiroheme; Dihydro-heme d1; Heme d1; 5-Methoxybenzimidazole; 5-Methoxy-6-methylbenzimidazole

Name of this pathway: Porphyrin metabolism - Papaver somniferum (opium poppy)
KEGG pathway psom00860
Class: Metabolism > Metabolism of cofactors and vitamins

Porphyrins are a group of chemical compounds with the backbone ring structure consisting of four linked pyrrole units. Metal complexes of porphyrins, as well as those of corrinoids with the one-carbon shorter ring structure, play important biological roles. They include iron-containing heme, magnesium-containing chlorophyll, nickel-containing coenzyme F430 and cobalt-containing cobamide (such as vitamin B12 coenzyme) as shown in this map.

Modules complete in this genome:
* Heme biosynthesis, plants and bacteria, glutamate => heme (M00121)

Related pathways:
* Purine metabolism; Alanine, aspartate and glutamate metabolism; Glycine, serine and threonine metabolism; Riboflavin metabolism
